A KEGG organism pathway
Organism: Nitrospira defluvii (Prokaryotes > Bacteria > Nitrospirota > Nitrospira)
Genes are placed on KEGG's reference pathway by orthology. The organism may not use every step.

[Reactions]
* Palmitoyl-CoA => Hexadecanoic acid. Palmitoyl-CoA + H2O <=> CoA + Hexadecanoic acid (R01274, EC 3.1.2.2, 3.1.2.-). Catalysed by acyl-CoA thioesterase I: tesA (NIDE0349), NIDE2201.
* Stearoyl-CoA => Oleoyl-CoA. Stearoyl-CoA + 2 Ferrocytochrome b5 + Oxygen + 2 H+ <=> Oleoyl-CoA + 2 Ferricytochrome b5 + 2 H2O (R02222, EC 1.14.19.1). Catalysed by stearoyl-CoA desaturase (Delta-9 desaturase): desC (NIDE1213), scdA (NIDE1497), NIDE2480.
* Palmitoyl-CoA => Palmitoleoyl-CoA. Palmitoyl-CoA + 2 Ferrocytochrome b5 + Oxygen + 2 H+ <=> Palmitoleoyl-CoA + 2 Ferricytochrome b5 + 2 H2O (R12173, EC 1.14.19.1). Catalysed by stearoyl-CoA desaturase (Delta-9 desaturase): desC, scdA, NIDE2480.

Name of this pathway: Biosynthesis of unsaturated fatty acids - Nitrospira defluvii
KEGG pathway nde01040
Class: Metabolism > Lipid metabolism
